Organism: Coffea canephora
Source: MapMan bin assignment (PLAZA 5.0)

Genes assigned to this bin (2):
- Cc02_g07500
- Cc04_g14500

MapMan bin: Photosynthesis > calvin cycle > ribulose-1,5-bisphosphat carboxylase/oxygenase (RuBisCo) activity > RuBisCo regulation > ATP-dependent activase (RCA)
Identifier: 1.2.1.3.2
Parent bin: Photosynthesis > calvin cycle > ribulose-1,5-bisphosphat carboxylase/oxygenase (RuBisCo) activity > RuBisCo regulation
